A KEGG organism pathway
Organism: Candidatus Methylopumilus turicensis (Prokaryotes > Bacteria > Betaproteobacteria > Methylopumilus)
Derived from the reference map by orthology, which does not show that the pathway is active here.

Genes
  mfd (BN1209_0707): Transcription-repair-coupling factor [K03723; EC 5.6.2.4]
  uvrA (BN1209_1736): excinuclease ABC subunit A [K03701]
  uvrB (BN1209_0923): excinuclease ABC subunit B (ATP-dependent DNA excision repair enzyme UvrAC) [K03702]
  uvrC (BN1209_1043): excinuclease UvrABC, endonuclease subunit [K03703]
  uvrD (BN1209_0299): DNA helicase II [K03657; EC 5.6.2.4]
  polA (BN1209_0294): fused DNA polymerase I 5'->3' exonuclease; 3'->5' polymerase; 3'->5' exonuclease [K02335; EC 2.7.7.7]
  ligA (BN1209_0889): DNA ligase, NAD(+)-dependent [K01972; EC 6.5.1.2]

Name of this pathway: Nucleotide excision repair - Candidatus Methylopumilus turicensis
KEGG pathway mbac03420
Class: Genetic Information Processing > Replication and repair
